2598458.3 (emmamglass/ProbioticsAndWomensHealth): alpha-Linolenic acid metabolism
Organism: Cohnella cholangitidis
3 reactions and 1 gene.
The model file names no subsystems; reactions are grouped by the subsystem or pathway that their identifiers have in BiGG, VMH, KEGG or MetaCyc, so a group may be only a fragment of its pathway.
The model names genes by KEGG entries, such as palb:EJC50_07065. These are probably homologs, not this organism's own genes.

- (+)-7-Isojasmonic acid CoA + Acetyl-CoA <-> 3-Oxo-OPC4-CoA + CoA in the cytosol. rxn07689 (EC 2.3.1.16), encoded by palb:EJC50_07065.
- OPC6-CoA + Acetyl-CoA <-> 3-Oxo-OPC8-CoA + CoA in the cytosol. rxn07681 (EC 2.3.1.16), encoded by palb:EJC50_07065.
- OPC4-CoA + Acetyl-CoA <-> 3-Oxo-OPC6-CoA + CoA in the cytosol. rxn07685 (EC 2.3.1.16), encoded by palb:EJC50_07065.